MapMan bin: Secondary metabolism > phenolics > flavonoid biosynthesis > flavonol glycosides > flavonol-3-O-glycoside rhamnosyltransferase
Species: Trifolium pratense
Database: MapMan bin assignment (PLAZA 5.0)
Identifier: 9.2.2.7.3
Parent bin: Secondary metabolism > phenolics > flavonoid biosynthesis > flavonol glycosides

Genes assigned to this bin (2):
- TPR.G38524
- TPR.G15314
